# DNA damage response > DNA-protein crosslink (DPC) repair > tyrosyl-DNA phosphodiesterase (TDP1)

Organism: Lotus japonicus
Source: MapMan bin assignment (PLAZA 5.0)

Genes assigned to this bin (1):
- Lj1g0012123

Identifier: 14.10.1
Parent bin: DNA damage response > DNA-protein crosslink (DPC) repair
